# Photosynthesis > photophosphorylation > photosystem I > LHC-I complex > component LHCa1

Organism: Spirodela polyrhiza
Source: MapMan bin assignment (MapMan store resource 545)

Genes assigned to this bin (1):
- spipo22g0035800

Identifier: 1.1.4.1.1
Parent bin: Photosynthesis > photophosphorylation > photosystem I > LHC-I complex
